A KEGG organism pathway
Organism: Candidatus Wolbachia massiliensis (Prokaryotes > Bacteria > Alphaproteobacteria > Wolbachia)
Projected from a reference pathway through KEGG orthologs, so not all of it need apply to this organism.
Only part of this genome's gene assignments is listed here.

## Reaction sequence 1 (genes listed for only part of it)
(1) Tetrahydrofolate <=> 5,10-Methylenetetrahydrofolate. 5,10-Methylenetetrahydrofolate + Glycine + H2O <=> Tetrahydrofolate + L-Serine (R00945, EC 2.1.2.1). Catalysed by glycine hydroxymethyltransferase: ID128_01290.
(2) 5,10-Methylenetetrahydrofolate <=> 5,10-Methenyltetrahydrofolate. 5,10-Methylenetetrahydrofolate + NADP+ <=> 5,10-Methenyltetrahydrofolate + NADPH (R01220, EC 1.5.1.5). Catalysed by methylenetetrahydrofolate dehydrogenase (NADP+) / methenyltetrahydrofolate cyclohydrolase: folD (ID128_01195).
(3) 5,10-Methenyltetrahydrofolate <=> 10-Formyltetrahydrofolate. 5,10-Methenyltetrahydrofolate + H2O <=> 10-Formyltetrahydrofolate + H+ (R01655, EC 3.5.4.9). Catalysed by methylenetetrahydrofolate dehydrogenase (NADP+) / methenyltetrahydrofolate cyclohydrolase: folD.
(4) 10-Formyltetrahydrofolate <=> Tetrahydrofolate. Reaction R00943.

## Further reactions
* 10-Formyltetrahydrofolate <=> Tetrahydrofolate. 10-Formyltetrahydrofolate + 1-(5'-Phosphoribosyl)-5-amino-4-imidazolecarboxamide <=> Tetrahydrofolate + 1-(5'-Phosphoribosyl)-5-formamido-4-imidazolecarboxamide (R04560, EC 2.1.2.3). Catalysed by phosphoribosylaminoimidazolecarboxamide formyltransferase / IMP cyclohydrolase: purH (ID128_00655).

## Other genes on the map
* lpdA (ID128_00110): dihydrolipoyl dehydrogenase [K00382; EC 1.8.1.4]
* lpdA (ID128_00120): dihydrolipoyl dehydrogenase [K00382; EC 1.8.1.4]

This pathway is One carbon pool by folate - Candidatus Wolbachia massiliensis.
KEGG pathway wms00670
Class: Metabolism > Metabolism of cofactors and vitamins
